MapMan bin: Chromatin organisation > post-translational histone modification > histone arginine methylation > histone methylase (PRMT1)
Species: Populus trichocarpa
Database: MapMan bin assignment (PLAZA 5.0)
Identifier: 12.3.4.1
Parent bin: Chromatin organisation > post-translational histone modification > histone arginine methylation

Genes assigned to this bin (2):
- LOC18107683 (probable protein arginine N-methyltransferase 1)
- LOC7497611 (probable protein arginine N-methyltransferase 1)
